Organism: Streptomyces noursei. Proteins placed by automatic annotation (unreviewed entries).

Sub-pathway: D-glyceraldehyde 3-phosphate and beta-D-fructose 6-phosphate from D-ribose 5-phosphate and D-xylulose 5-phosphate (non-oxidative stage)
Step 2 of 3: transaldolase (EC 2.2.1.2). Genes: tal (AOB60_14385, A0A2N8PL80)
  D-sedoheptulose 7-phosphate + D-glyceraldehyde 3-phosphate = D-erythrose 4-phosphate + beta-D-fructose 6-phosphate [RHEA:17053]

Sub-pathway: D-ribulose 5-phosphate from D-glucose 6-phosphate (oxidative stage)
Step 1 of 3: glucose-6-phosphate dehydrogenase (NADP(+)) (EC 1.1.1.49); glucose-6-phosphate dehydrogenase [NAD(P)(+)] (EC 1.1.1.363). Genes: zwf (AOB60_14390, A0A2N8PL83)
  D-glucose 6-phosphate + NADP(+) = 6-phospho-D-glucono-1,5-lactone + NADPH + H(+) [RHEA:15841]
Step 2 of 3: 6-phosphogluconolactonase (EC 3.1.1.31). Genes: pgl (AOB60_14400, A0A2N8PL89)
  6-phospho-D-glucono-1,5-lactone + H2O = 6-phospho-D-gluconate + H(+) [RHEA:12556]

Pathway: pentose phosphate pathway (carbohydrate degradation) in Streptomyces noursei.
